Prubens (Penicillium-GEMs): S-methyl-5-thio-alpha-D-ribose 1-phosphate degradation I
Organism: Penicillium rubens
4 reactions and 5 genes.
The model file names no subsystems; reactions are grouped by the subsystem or pathway that their identifiers have in BiGG, VMH, KEGG or MetaCyc, so a group may be only a fragment of its pathway.

- S-methyl-5-thio-alpha-D-ribose 1-phosphate => 5-methylthioribulose 1-phosphate in the CCO-CYTOSOL. no name ENZRXN-1502, encoded by N7525_000086.
- 5-methylthioribulose 1-phosphate => H2O + 5-(methylthio)-2,3-dioxopentyl 1-phosphate in the CCO-CYTOSOL. no name ENZRXN8J2-1924, encoded by mde1.
- 1,2-dihydroxy-5-(methylthio)pent-1-en-3-one + oxygen => 4-(methylthio)-2-oxobutanoate + formate + H+ in the CCO-CYTOSOL. no name ENZRXN-1483, encoded by PCH_Pc20g12170.
- 2-oxoglutaramate + L-methionine <=> L-glutamine + 4-(methylthio)-2-oxobutanoate in the CCO-CYTOSOL. no name ENZRXN-22927, encoded by PCH_Pc18g05720 or N7525_009579.

Genes: N7525_000086, PCH_Pc20g12170, PCH_Pc18g05720, N7525_009579, mde1